# RNA processing > pre-mRNA splicing > U2-type-intron-specific major spliceosome > U1 small nuclear ribonucleoprotein particle (snRNP)

Organism: Petunia axillaris
Source: MapMan bin assignment (PLAZA 5.0)

RNA processing > pre-mRNA splicing > U2-type-intron-specific major spliceosome > U1 small nuclear ribonucleoprotein particle (snRNP) > protein factor (U1-70K) (1):
Peaxi162Scf00515g00430

RNA processing > pre-mRNA splicing > U2-type-intron-specific major spliceosome > U1 small nuclear ribonucleoprotein particle (snRNP) > protein factor (U1C) (2):
Peaxi162Scf00936g00218 Peaxi162Scf01364g00015

RNA processing > pre-mRNA splicing > U2-type-intron-specific major spliceosome > U1 small nuclear ribonucleoprotein particle (snRNP) > pre-mRNA splicing regulator (DDX5) (2):
Peaxi162Scf00089g01436, Peaxi162Scf00177g00220

RNA processing > pre-mRNA splicing > U2-type-intron-specific major spliceosome > U1 small nuclear ribonucleoprotein particle (snRNP) > accessory protein activities (11):
Peaxi162Scf00742g00213, Peaxi162Scf00570g00116, Peaxi162Scf00023g01212, Peaxi162Scf00152g00644, Peaxi162Scf00353g00751, Peaxi162Scf00241g00113, Peaxi162Scf00043g02923, Peaxi162Scf00288g00118, Peaxi162Scf00338g00218, Peaxi162Scf00453g00029, Peaxi162Scf00329g00515

Identifier: 16.2.1.1
Parent bin: RNA processing > pre-mRNA splicing > U2-type-intron-specific major spliceosome
Child terms with annotated genes: RNA processing > pre-mRNA splicing > U2-type-intron-specific major spliceosome > U1 small nuclear ribonucleoprotein particle (snRNP) > protein factor (U1-70K) (1); RNA processing > pre-mRNA splicing > U2-type-intron-specific major spliceosome > U1 small nuclear ribonucleoprotein particle (snRNP) > protein factor (U1C) (2); RNA processing > pre-mRNA splicing > U2-type-intron-specific major spliceosome > U1 small nuclear ribonucleoprotein particle (snRNP) > pre-mRNA splicing regulator (DDX5) (2); RNA processing > pre-mRNA splicing > U2-type-intron-specific major spliceosome > U1 small nuclear ribonucleoprotein particle (snRNP) > accessory protein activities (11)
